# Oxidative phosphorylation - Methylococcus mesophilus
KEGG pathway mmeo00190
Organism: Methylococcus mesophilus (Prokaryotes > Bacteria > other Gammaproteobacteria > Methylococcus)
Projected from a reference pathway through KEGG orthologs, so not all of it need apply to this organism.
Class: Metabolism > Energy metabolism

## Reactions
* Succinate + Quinone => Fumarate + Hydroquinone. Quinone + Succinate <=> Hydroquinone + Fumarate (R02164, EC 1.3.5.1). Catalysed by succinate dehydrogenase flavoprotein subunit: sdhA (OOT43_01175); succinate dehydrogenase iron-sulfur subunit: OOT43_01220; succinate dehydrogenase cytochrome b subunit: sdhC (OOT43_01185); succinate dehydrogenase membrane anchor subunit: sdhD (OOT43_01180).
* Ubiquinone + NADH + H+ => Ubiquinol + NAD+. Ubiquinone + NADH + H+ + 4 H+ <=> Ubiquinol + NAD+ + 4 H+ (R11945, EC 7.1.1.2). Catalysed by NADH-quinone oxidoreductase subunit A: ndhC (OOT43_02945); NADH-quinone oxidoreductase subunit B: OOT43_02950; NADH-quinone oxidoreductase subunit E: nuoE (OOT43_02960); NADH-quinone oxidoreductase subunit F: nuoF (OOT43_02965); NADH-quinone oxidoreductase subunit G: nuoG (OOT43_02970); NADH-quinone oxidoreductase subunit H: nuoH (OOT43_02975); NADH-quinone oxidoreductase subunit I: nuoI (OOT43_02980); NADH-quinone oxidoreductase subunit J: nuoJ (OOT43_02985); NADH-quinone oxidoreductase subunit K: nuoK (OOT43_02990); NADH-quinone oxidoreductase subunit L: nuoL (OOT43_02995); NADH-quinone oxidoreductase subunit M: nuoM (OOT43_03000), OOT43_08795, OOT43_08800, OOT43_08815; NADH-quinone oxidoreductase subunit N: OOT43_03005; NADH-quinone oxidoreductase subunit C/D: nuoC (OOT43_02955).

## Other genes on the map
* OOT43_05220: NAD(P)/FAD-dependent oxidoreductase [K03885; EC 1.6.5.9]
* petA (OOT43_05425): ubiquinol-cytochrome c reductase iron-sulfur subunit [K00411; EC 7.1.1.8]
* OOT43_05420: cytochrome bc complex cytochrome b subunit [K00412]
* OOT43_05415: cytochrome c1 [K00413]
* cyoE (OOT43_12485): heme o synthase [K02257; EC 2.5.1.141]
* OOT43_06205: cytochrome c oxidase subunit 3 [K02276; EC 7.1.1.9]
* ctaD (OOT43_06215): cytochrome c oxidase subunit I [K02274; EC 7.1.1.9]
* OOT43_07500: b(o/a)3-type cytochrome-c oxidase subunit 1 [K02274; EC 7.1.1.9]
* coxB (OOT43_06220): cytochrome c oxidase subunit II [K02275; EC 7.1.1.9]
* OOT43_07505: cytochrome C oxidase subunit II [K02275; EC 7.1.1.9]
* OOT43_06210: cytochrome c oxidase assembly protein [K02258]
* OOT43_00585: COX15/CtaA family protein [K02259; EC 1.17.99.9]
* OOT43_18430: cytochrome ubiquinol oxidase subunit I [K00425; EC 7.1.1.7]
* cydB (OOT43_18435): cytochrome d ubiquinol oxidase subunit II [K00426; EC 7.1.1.7]
* cydX (OOT43_18440): cytochrome bd-I oxidase subunit CydX [K00424; EC 7.1.1.7]
* OOT43_07525: c-type cytochrome [K08738]
* atpA (OOT43_12695): F0F1 ATP synthase subunit alpha [K02111; EC 7.1.2.2, 7.2.2.1]
* OOT43_14870: F0F1 ATP synthase subunit alpha [K02111; EC 7.1.2.2, 7.2.2.1]
* atpD (OOT43_01150): F0F1 ATP synthase subunit beta [K02112; EC 7.1.2.2, 7.2.2.1]
* atpD (OOT43_12685): F0F1 ATP synthase subunit beta [K02112; EC 7.1.2.2, 7.2.2.1]
* atpG (OOT43_12690): F0F1 ATP synthase subunit gamma [K02115]
* OOT43_14865: F0F1 ATP synthase subunit gamma [K02115]
* OOT43_12700: F0F1 ATP synthase subunit delta [K02113]
* OOT43_01145: hypothetical protein [K02114]
* OOT43_12680: F0F1 ATP synthase subunit epsilon [K02114]
* atpC (OOT43_13215): ATP synthase F1 subunit epsilon [K02114]
* atpB (OOT43_12715): F0F1 ATP synthase subunit A [K02108]
* OOT43_14915: F0F1 ATP synthase subunit A [K02108]
* OOT43_12705: F0F1 ATP synthase subunit B [K02109]
* OOT43_14905: F0F1 ATP synthase subunit delta [K02109]
* atpE (OOT43_12710): F0F1 ATP synthase subunit C [K02110]
* atpE (OOT43_14910): ATP synthase F0 subunit C [K02110]
* ppa (OOT43_12220): inorganic diphosphatase [K01507; EC 3.6.1.1]
* ppk1 (OOT43_05390): polyphosphate kinase 1 [K00937; EC 2.7.4.1]
* ppk1 (OOT43_12455): polyphosphate kinase 1 [K00937; EC 2.7.4.1]

## Modules complete in this genome
* Cytochrome bd ubiquinol oxidase (M00153)
* NADH:quinone oxidoreductase, prokaryotes (M00144)
* Succinate dehydrogenase, prokaryotes (M00149)
* Cytochrome bc1 complex respiratory unit (M00151)
* Cytochrome c oxidase, prokaryotes (M00155)
* F-type ATPase, prokaryotes and chloroplasts (M00157)
